MapMan bin: Protein biosynthesis > organelle machinery > mitochondrial ribosome > small ribosomal subunit proteome > component mtRPS21 or psRPS21
Species: Petunia axillaris
Database: MapMan bin assignment (PLAZA 5.0)
Identifier: 17.7.1.2.18
Parent bin: Protein biosynthesis > organelle machinery > mitochondrial ribosome > small ribosomal subunit proteome

Genes assigned to this bin (3):
- Peaxi162Scf00089g00228
- Peaxi162Scf00420g00566
- Peaxi162Scf00881g00240
